One subsystem of EMBL GEMs Edaphobacter aggregans DSM 19364, a genome-scale metabolic model of Edaphobacter aggregans DSM 19364: 87 reactions and 5 genes.
The model file names no subsystems; reactions are grouped by the subsystem or pathway that their identifiers have in BiGG, VMH, KEGG or MetaCyc, so a group may be only a fragment of its pathway.

- D-Glycerate 2-phosphate [extracellular space] <-> D-Glycerate 2-phosphate [periplasm]. D Glycerate 2 phosphate transport via diffusion extracellular to periplasm, encoded by WP_035351986.1.
- 3-Phospho-D-glycerate [extracellular space] <-> 3-Phospho-D-glycerate [periplasm]. 3 Phospho D glycerate transport via diffusion extracellular to periplasm, encoded by WP_035351986.1.
- 4-Hydroxy-benzyl alcohol [extracellular space] <-> 4-Hydroxy-benzyl alcohol [periplasm]. 4-hydroxy-benzyl alcohol transport via diffusion (extracellular to periplasm), encoded by WP_035350926.1 or WP_051978657.1.
- Cis-Aconitate [extracellular space] <-> Cis-Aconitate [periplasm]. Cisaconitat transport via diffusion extracellular to periplasm, encoded by WP_035351986.1.
- Acetate [extracellular space] <-> Acetate [periplasm]. Acetate transport via diffusion (extracellular to periplasm), encoded by WP_035350926.1 or WP_051978657.1.
- Adenine [extracellular space] <-> Adenine [periplasm]. Adenine transport via diffusion (extracellular to periplasm), no gene assigned.
- Aminoimidazole-riboside [extracellular space] <-> Aminoimidazole-riboside [periplasm]. Aminoimidazole riboside transport via diffusion extracellular to periplasm, encoded by WP_035351986.1.
- L-Alanine [extracellular space] <-> L-Alanine [periplasm]. L-alanine transport via diffusion (extracellular to periplasm), no gene assigned.
- L-Asparagine [extracellular space] <-> L-Asparagine [periplasm]. L-asparagine transport via diffusion (extracellular to periplasm), no gene assigned.
- Arsenite [extracellular space] <-> Arsenite [periplasm]. Arsenite transport via diffusion (extracellular to periplasm), no gene assigned.
- Beta-Alanine [extracellular space] <-> Beta-Alanine [periplasm]. Beta-alanine transport via diffusion (extracellular to periplasm), no gene assigned.
- Butyrate (n-C4:0) [extracellular space] <-> Butyrate (n-C4:0) [periplasm]. Butyrate transport via diffusion (extracellular to periplasm), encoded by WP_035350926.1 or WP_051978657.1.
- Calcium [extracellular space] <-> Calcium [periplasm]. Calcium (Ca+2) transport via diffusion (extracellular to periplasm) (EC 3.6.3.8), encoded by WP_035350926.1 or WP_051978657.1.
- Cadmium [extracellular space] <-> Cadmium [periplasm]. Cadmium (Cd+2) transport via diffusion (extracellular to periplasm), encoded by WP_035350926.1 or WP_051978657.1.
- Cys-Gly [extracellular space] <-> Cys-Gly [periplasm]. L-Cysteinylglycine transport via diffusion (extracellular to periplasm), no gene assigned.
- Cellobiose [extracellular space] <-> Cellobiose [periplasm]. Cellobiose transport transport via diffusion extracellular to periplasm, encoded by WP_035351986.1 or WP_035359199.1.
- Cellobiose [periplasm] -> Cellobiose [cytosol]. Cellobiose transport via permease, no gene assigned.
- Chloride [extracellular space] <-> Chloride [periplasm]. Chloride (Cl-1) transport via diffusion (extracellular to periplasm), encoded by WP_035350926.1 or WP_051978657.1.
- CO2 [extracellular space] <-> CO2 [periplasm]. CO2 transport via diffusion (extracellular to periplasm), encoded by WP_035350926.1 or WP_051978657.1.
- Co2+ [extracellular space] <-> Co2+ [periplasm]. Cobalt (Co+2) transport via diffusion (extracellular to periplasm), encoded by WP_035350926.1 or WP_051978657.1.
- L-Carnitine [extracellular space] <-> L-Carnitine [periplasm]. L-carnitine transport via diffusion (extracellular to periplasm), no gene assigned.
- Cu2+ [extracellular space] <-> Cu2+ [periplasm]. Copper (Cu+2) transport via diffusion (extracellular to periplasm), encoded by WP_035350926.1 or WP_051978657.1.
- Cu+ [extracellular space] <-> Cu+ [periplasm]. Copper (Cu+1) transport via diffusion (extracellular to periplasm), encoded by WP_035350926.1 or WP_051978657.1.
- L-Cysteine [extracellular space] <-> L-Cysteine [periplasm]. L-cysteine transport via diffusion (extracellular to periplasm), no gene assigned.
- D Arabinose [extracellular space] <-> D Arabinose [periplasm]. D-arabinose transport via diffusion (extracellular to periplasm), encoded by WP_035351986.1 or WP_035359199.1.
- D-Lactate [extracellular space] <-> D-Lactate [periplasm]. D-lactate transport via diffusion (extracellular to periplasm), no gene assigned.
- Deoxyribose [extracellular space] <-> Deoxyribose [periplasm]. Deoxyribose transport via diffusion extracellular to periplasm, encoded by WP_035351986.1.
- D-Serine [extracellular space] <-> D-Serine [periplasm]. D-serine transport via diffusion (extracellular to periplasm), no gene assigned.
- Ethanol [extracellular space] <-> Ethanol [periplasm]. Ethanol transport via diffusion (extracellular to periplasm), encoded by WP_035350926.1 or WP_051978657.1.
- Fe2+ [extracellular space] <-> Fe2+ [periplasm]. Iron (II) transport via diffusion (extracellular to periplasm), encoded by WP_035350926.1 or WP_051978657.1.
- Fe3+ [extracellular space] <-> Fe3+ [periplasm]. Iron (III) transport via diffusion (extracellular to periplasm), encoded by WP_035350926.1 or WP_051978657.1.
- Formamide [extracellular space] <-> Formamide [periplasm]. Formamide transport via diffusion extracellular to periplasm, encoded by WP_035351986.1.
- Formate [extracellular space] <-> Formate [periplasm]. Formate transport via diffusion (extracellular to periplasm), encoded by WP_035350926.1 or WP_051978657.1.
- L-Fucose [extracellular space] <-> L-Fucose [periplasm]. L-fucose transport via diffusion (extracellular to periplasm), no gene assigned.
- D-Galactonate [extracellular space] <-> D-Galactonate [periplasm]. D-galactonate transport via diffusion (extracellular to periplasm), no gene assigned.
- D-Galactarate [extracellular space] <-> D-Galactarate [periplasm]. D-galactarte transport via diffusion (extracellular to periplasm), no gene assigned.
- D-Galacturonate [extracellular space] <-> D-Galacturonate [periplasm]. D-galacturonate transport via diffusion (extracellular to periplasm), encoded by WP_035350926.1 or WP_051978657.1.
- Gamma-butyrobetaine [extracellular space] <-> Gamma-butyrobetaine [periplasm]. Gamma-butyrobetaine transport via diffusion (extracellular to periplasm), no gene assigned.
- D-Gluconate [extracellular space] <-> D-Gluconate [periplasm]. D-gluconate transport via diffusion (extracellular to periplasm), no gene assigned.
- D-Glucarate [extracellular space] <-> D-Glucarate [periplasm]. D-glucarate transport via diffusion (extracellular to periplasm), no gene assigned.
- D-Glucose [extracellular space] <-> D-Glucose [periplasm]. Glucose transport via diffusion (extracellular to periplasm), encoded by WP_035355297.1.
- D-Glucuronate [extracellular space] <-> D-Glucuronate [periplasm]. D-glucuronat transport via diffusion (extracellular to periplasm), encoded by WP_035350926.1 or WP_051978657.1.
- L-Glutamine [extracellular space] <-> L-Glutamine [periplasm]. L-glutamine transport via diffusion (extracellular to periplasm), no gene assigned.
- (R)-Glycerate [extracellular space] <-> (R)-Glycerate [periplasm]. D-glycerate transport via diffusion (extracellular to periplasm), no gene assigned.
- Glycerol [extracellular space] <-> Glycerol [periplasm]. Glycerol transport via diffusion (extracellular to periplasm), encoded by WP_035350926.1 or WP_051978657.1.
- Glycine [extracellular space] <-> Glycine [periplasm]. Glycine transport via diffusion (extracellular to periplasm), no gene assigned.
- H2O [extracellular space] <-> H2O [periplasm]. H2O transport via diffusion (extracellular to periplasm), encoded by WP_035350926.1 or WP_051978657.1 (can also be spontaneous).
- H2 [extracellular space] <-> H2 [periplasm]. Hydrogen transport via diffusion (extracellular to periplasm), encoded by WP_035350926.1 or WP_051978657.1.
- H+ [extracellular space] <-> H+ [periplasm]. Proton transport via diffusion (extracellular to periplasm), encoded by WP_035350926.1 or WP_051978657.1.
- Hexanoate (n-C6:0) [extracellular space] <-> Hexanoate (n-C6:0) [periplasm]. Hexanoate transport via diffusion (extracellular to periplasm), no gene assigned.
- Hypoxanthine [extracellular space] <-> Hypoxanthine [periplasm]. Hypoxanthine transport via diffusion (extracellular to periplasm), encoded by WP_035350926.1 or WP_051978657.1.
- Isocitrate [extracellular space] <-> Isocitrate [periplasm]. Citrate transport via diffusion extracellular to periplasm, encoded by WP_035351986.1.
- L-Isoleucine [extracellular space] <-> L-Isoleucine [periplasm]. L-isoleucine transport via diffusion (extracellular to periplasm), encoded by WP_035350926.1 or WP_051978657.1.
- Myo-Inositol [extracellular space] <-> Myo-Inositol [periplasm]. Inositol transport via diffusion (extracellular to periplasm), no gene assigned.
- Potassium [extracellular space] <-> Potassium [periplasm]. Potassium transport via diffusion (extracellular to periplasm), encoded by WP_035350926.1 or WP_051978657.1.
- Lactose [extracellular space] <-> Lactose [periplasm]. Lactose transport via diffusion (extracellular to periplasm), no gene assigned.
- L-Leucine [extracellular space] <-> L-Leucine [periplasm]. L-leucine transport via diffusion (extracellular to periplasm), encoded by WP_035350926.1 or WP_051978657.1.
- L-Lactate [extracellular space] <-> L-Lactate [periplasm]. L-lactate transport via diffusion (extracellular to periplasm), no gene assigned.
- L-Lysine [extracellular space] <-> L-Lysine [periplasm]. L-lysine transport via diffusion (extracellular to periplasm), encoded by WP_035350926.1 or WP_051978657.1.
- L-Lyxose [extracellular space] <-> L-Lyxose [periplasm]. L-Lyxose transport via diffusion (extracellular to periplasm), no gene assigned.
- Methanol [extracellular space] <-> Methanol [periplasm]. Methanol transport via diffusion (extracellular to periplasm), encoded by WP_035350926.1 or WP_051978657.1.
- Magnesium [extracellular space] <-> Magnesium [periplasm]. Magnesium (Mg+2) transport via diffusion (extracellular to periplasm), encoded by WP_035350926.1 or WP_051978657.1.
- Mn2+ [extracellular space] <-> Mn2+ [periplasm]. Manganese (Mn+2) transport via diffusion (extracellular to periplasm), encoded by WP_035350926.1 or WP_051978657.1.
- Methanesulfonate [extracellular space] <-> Methanesulfonate [periplasm]. Methanesulfonate transport via diffusion (extracellular to periplasm), encoded by WP_035350926.1 or WP_051978657.1.
- Sodium [extracellular space] <-> Sodium [periplasm]. Sodium transport via diffusion (extracellular to periplasm), encoded by WP_035350926.1 or WP_051978657.1.
- Ammonium [extracellular space] <-> Ammonium [periplasm]. Ammonia transport via diffusion (extracellular to periplasm), encoded by WP_035350926.1 or WP_051978657.1 (can also be spontaneous).
- Nickel [extracellular space] <-> Nickel [periplasm]. Nickel transport via diffusion (extracellular to periplasm), encoded by WP_035350926.1 or WP_051978657.1.
- Nitrite [extracellular space] <-> Nitrite [periplasm]. Nitrite transport via diffusion (extracellular to periplasm), encoded by WP_035350926.1 or WP_051978657.1.
- Nitrate [extracellular space] <-> Nitrate [periplasm]. Nitrate transport via diffusion (extracellular to periplasm), encoded by WP_035350926.1 or WP_051978657.1.
- Oxaloacetate [extracellular space] <-> Oxaloacetate [periplasm]. Oxaloacetate transport via diffusion extracellular to periplasm (EC 5.3.2.2), encoded by WP_035351986.1.
- L-Phenylalanine [extracellular space] <-> L-Phenylalanine [periplasm]. L-phenylalanine transport via diffusion (extracellular to periplasm), no gene assigned.
- Phosphate [extracellular space] <-> Phosphate [periplasm]. Phosphate transport via diffusion (extracellular to periplasm), encoded by WP_035350926.1 or WP_051978657.1.
- Propionate (n-C3:0) [extracellular space] <-> Propionate (n-C3:0) [periplasm]. Propionate transport via diffusion, encoded by WP_035350926.1 or WP_051978657.1.
- Phosphonate [extracellular space] <-> Phosphonate [periplasm]. Phosphonate transport via diffusion (extracellular to periplasm), no gene assigned.
- Putrescine [extracellular space] <-> Putrescine [periplasm]. Putrescine transport via diffusion (extracellular to periplasm), no gene assigned.
- Pyruvate [extracellular space] <-> Pyruvate [periplasm]. Pyruvate transport via diffusion (extracellular to periplasm), encoded by WP_035350926.1 or WP_051978657.1.
- Raffinose [extracellular space] <-> Raffinose [periplasm]. Raffinose transport transport via diffusion extracellular to periplasm, encoded by WP_035351986.1 or WP_035359199.1.
- Sulfite [extracellular space] <-> Sulfite [periplasm]. Sulfite transport via diffusion (extracellular to periplasm), encoded by WP_035350926.1 or WP_051978657.1.
- Sulfate [extracellular space] <-> Sulfate [periplasm]. Sulfate transport via diffusion (extracellular to periplasm), encoded by WP_035350926.1 or WP_051978657.1.
- D-Tagatose [extracellular space] <-> D-Tagatose [periplasm]. D Tagatose transport via diffusion extracellular to periplasm, encoded by WP_035351986.1.
- Taurine [extracellular space] <-> Taurine [periplasm]. Taurine transport via diffusion (extracellular to periplasm), encoded by WP_035350926.1 or WP_051978657.1.
- Tetrathionate [extracellular space] <-> Tetrathionate [periplasm]. Tetrathionate transport via diffusion extracellular to periplasm, encoded by WP_035351986.1.
- L-Tryptophan [extracellular space] <-> L-Tryptophan [periplasm]. L-tryptophan transport via diffusion (extracellular to periplasm), no gene assigned.
- Thiosulfate [extracellular space] <-> Thiosulfate [periplasm]. Thiosulfate transport via diffusion (extracellular to periplasm), encoded by WP_035350926.1 or WP_051978657.1.
- L-Valine [extracellular space] <-> L-Valine [periplasm]. L-valine transport via diffusion (extracellular to periplasm), encoded by WP_035350926.1 or WP_051978657.1.
- D-Xylose [extracellular space] <-> D-Xylose [periplasm]. D-xylose transport via diffusion (extracellular to periplasm), no gene assigned.
- Zinc [extracellular space] <-> Zinc [periplasm]. Zinc (Zn+2) transport via diffusion (extracellular to periplasm), encoded by WP_035350926.1 or WP_051978657.1.

Subsystem: Transport, Outer Membrane Porin